1,6-anhydro-N-acetylmuramate degradation in Sandaracinobacter neustonicus

Class: Amino-sugar metabolism. Proteins placed by automatic annotation (unreviewed entries).

Member: anhydro-N-acetylmuramic acid kinase (EC 2.7.1.170). Genes: anmK (FJQ54_11360, A0A501XJY4)
  1,6-anhydro-N-acetyl-beta-muramate + ATP + H2O = N-acetyl-D-muramate 6-phosphate + ADP + H(+) [RHEA:24952]
